Clear cell renal cell carcinoma pathways
Mus musculus pathway, WikiPathways WP4018
This pathway was inferred from Homo sapiens pathway WP4018.gpml (WP4018_r142395) with a 92.0% conversion rate.
Classified as: kidney proximal convoluted tubule epithelial cell; signaling pathway; kidney cell; clear cell renal cell carcinoma

Inactivation of VHL due to mutation or DNA methylation is an early event in ccRCC that leads to accumulation of the transcription factor HIF-α, which dimerizes with HIF-β and translocates to the nucleus. The resulting HIF-α–HIF-β-induced up-regulation of downstream genes promotes cell proliferation, glucose uptake, glycolysis, and angiogenesis. 

Mutations in chromatin remodelers and histone modifiers including PBRM1, SETD2, BAP1 and KDM5C lead to global abnormal gene expression patterns, and deficiency in DNA repair, which contributes to genomic instability. 

Activation of PI3K–mTOR signaling promotes cell proliferation and tumor aggression, and increases translation of HIF-α, leading to enhanced HIF-α-mediated gene expression. The proposed development pattern of ccRCC is based on tumor evolution analyses and current understanding of genomic variation.

Description adapted from "Precision medicine from the renal cancer genome", Riazalhosseini and Lathrop.

Additional sources of information:
mTORC1 complex is based on Wikipedia. PDGFB and TGFB as targets of HIF1A based on KEGG. 
Phosphorylation sites were added based on information from PhosphoSitePlus (R), www.phosphosite.org.

Steps of the pathway:
- RTK -> PI3K
- PI3K -> Akt1
- Akt1 -| Tsc1:Tsc2 complex
- Akt1 -> Deptor:Mlst8:Mtor:Rptor:Akt1s1 complex
- Tsc1:Tsc2 complex -| Rheb (PMID 23792563)
- Rheb -> Deptor:Mlst8:Mtor:Rptor:Akt1s1 complex (with Sqstm1; PMID 23792563)
- Deptor:Mlst8:Mtor:Rptor:Akt1s1 complex -> Cell migration and invasion ([Protein translation]) (dashed line)
- Deptor:Mlst8:Mtor:Rptor:Akt1s1 complex -> Hif1a
- Deptor:Mlst8:Mtor:Rptor:Akt1s1 complex -> (Kcnj2, Efcab3, Enpp3, [Cell proliferation], Camk1, Bhlhe41, Cdh13, Cep290, Ksr1, Pgbd5, Plod2, Sspn, Rapgef5, Zeb1, Tox2) (dashed line)
- Hif1a -> Hif1a {Ub} (promoted by Vhl)
- Hif1a -> Hif1a:Arnt complex (promoted by Arnt [nucleus])
- Hif1a {Ub} -> degradation
- Hif1a:Arnt complex -> Hif1a:Arnt:Ep300:Crebbp complex (promoted by (Ep300, Crebbp))
- Hif1a:Arnt:Ep300:Crebbp complex drives transcription or translation of Egfr [nucleus] (PDGFB and TGFB1,2,3 as targets of HIF1A based on KEGG (http://www.genome.jp/kegg-bin/show_pathway?hsa05211))
- Hif1a:Arnt:Ep300:Crebbp complex drives transcription or translation of Slc2a1 [nucleus] (PDGFB and TGFB1,2,3 as targets of HIF1A based on KEGG (http://www.genome.jp/kegg-bin/show_pathway?hsa05211))
- Hif1a:Arnt:Ep300:Crebbp complex drives transcription or translation of (Vegfa, Pdgfb) (PDGFB and TGFB1,2,3 as targets of HIF1A based on KEGG (http://www.genome.jp/kegg-bin/show_pathway?hsa05211))
- Hif1a:Arnt:Ep300:Crebbp complex drives transcription or translation of Pkm [nucleus] (PDGFB and TGFB1,2,3 as targets of HIF1A based on KEGG (http://www.genome.jp/kegg-bin/show_pathway?hsa05211))
- Egfr [nucleus] -> (Kcnj2, Efcab3, Enpp3, [Cell proliferation], Camk1, Bhlhe41, Cdh13, Cep290, Ksr1, Pgbd5, Plod2, Sspn, Rapgef5, Zeb1, Tox2) (dashed line)
- Slc2a1 [nucleus] -> (Hk3, [Glycolysis], Hk1, Hk2, Gpi1, Pfkl, Pfkp, Pfkm, Aldoart2, Aldob, Aldoc, Tpi1, Gapdh, Pgk1, Pgk2, Pgm1, Pgm2, Eno1, Eno2, Eno3, Phgdh, Psat1, Psph, Shmt1, Shmt2, Sds, Sdsl, Pklr, LDHA, Ldhb, Ldhd, Ldhc, Pkm) (dashed line)
- Pkm [nucleus] -> Stat3 {P at Tyr705} [nucleus] (PMID 22306293)
- Stat3 {P at Tyr705} [nucleus] drives transcription or translation of (Map2k5, Hif1a) (inhibited by Pbrm1 [nucleus]; PMID 24058770, 28329682)
- Grb10 {Me} -| PI3K (PMID 23792563)
- AMPK -| (Acaca, Acacb) (PMID 23792563)
- AMPK -> Tsc2 (AMPK phosphorylates TSC2 (https://www.ncbi.nlm.nih.gov/pmc/articles/PMC2735030/); PMID 23792563)
- (Acaca, Acacb) -> (Fasn, [Fatty acid synthesis], Acly, Mdh1, Me1)
- Glucose -> Mir21a {Me} (PMID 21613227)
- Mir21a {Me} -| Pten (PMID 23792563)
- Pten -| PI3K
- (PT-2385, ARO-HIF2, Belzutifan) -| Hif1a
- Vegfa [nucleus] -> (Pdgfra, Flt1, [Angiogenesis], Pdgfrb, Kdr) (dashed line)
- Pdgfb [nucleus] -> (Pdgfra, Flt1, [Angiogenesis], Pdgfrb, Kdr) (dashed line; http://www.genome.jp/kegg-bin/show_pathway?hsa05211)
- Hif1a [nucleus] -> Hif1a (PMID 24058770)
- H3 {Me at K9, Me at K36} [nucleus] => H3 [nucleus] (promoted by (Setd2, Kdm5c))
- H3 [nucleus] -> Genomic instability and aneuploidy Deficiency of DNA mismatch repair system [nucleus] (dashed line)
- H2 {Ub at K119} [nucleus] => H2 [nucleus] (promoted by (Pbrm1, Bap1))
- H2 [nucleus] -> Genomic instability and aneuploidy Deficiency of DNA mismatch repair system [nucleus] (dashed line)

Gene products (86): Deptor, Acaca, Kcnj2, Efcab3, Fasn, Enpp3, Hk3, Pdgfra, Flt1, Map2k5, Stat3, Egfr, Camk1, Akt1, Mlst8, Sqstm1, Mtor, Rptor, Tsc1, Ep300, Grb10, Mir21a, Pten, Slc2a1, Vegfa, Rheb, Vhl, Hif1a, Arnt, Pbrm1, Setd2, Bap1, Kdm5c, H2, H3, Tsc2, Pdgfb, Crebbp, Akt1s1, Acacb, Acly, Mdh1, Me1, Hk1, Hk2, Gpi1, Pfkl, Pfkp, Pfkm, Aldoart2, Aldob, Aldoc, Tpi1, Gapdh, Pgk1, Pgk2, Pgm1, Pgm2, Eno1, Eno2, Eno3, Phgdh, Psat1, Psph, Shmt1, Shmt2, Sds, Sdsl, Pklr, Ldha, Ldhb, Ldhd, Ldhc, Pkm, Pdgfrb, Kdr, Bhlhe41, Cdh13, Cep290, Ksr1, Pgbd5, Plod2, Sspn, Rapgef5, Zeb1, Tox2

Small molecules: PT-2385, Glucose, ARO-HIF2, Belzutifan

Linked pathways: Fatty acid synthesis; Cell proliferation; Glycolysis; Protein translation; Angiogenesis
Diagram labels: Activation of PI3K-mTOR pathway; Proteasome degradation; Nucleus; Malfunction of epigenetic machinery
Literature for components:
- PT-2385: PMID 40677703
- ARO-HIF2: PMID 40677703
- Belzutifan: PMID 40677703
- Pdgfb: PMID 40677703
References:
- (2013) Comprehensive molecular characterization of clear cell renal cell carcinoma. Nature. PMID 23792563
- Hornbeck PV et al. (2015) PhosphoSitePlus, 2014: mutations, PTMs and recalibrations. Nucleic Acids Res. PMID 25514926
- Gao X et al. (2012) Pyruvate kinase M2 regulates gene transcription by acting as a protein kinase. Mol Cell. PMID 22306293
- Riazalhosseini Y et al. (2016) Precision medicine from the renal cancer genome. Nat Rev Nephrol. PMID 27694978
- Wang B et al. (2025) Advances in immunotherapy and targeted therapy for advanced clear-cell renal cell carcinoma: current strategies and future directions. Front Immunol. PMID 40677703
- Demaria M et al. (2012) PKM2, STAT3 and HIF-1α: The Warburg's vicious circle. JAKSTAT. PMID 24058770
- Nargund AM et al. (2017) The SWI/SNF Protein PBRM1 Restrains VHL-Loss-Driven Clear Cell Renal Cell Carcinoma. Cell Rep. PMID 28329682
- Von Roemeling CA et al. (2014) Functional genomics identifies novel genes essential for clear cell renal cell carcinoma tumor cell proliferation and migration. Oncotarget. PMID 24979721
- Dey N et al. (2011) MicroRNA-21 orchestrates high glucose-induced signals to TOR complex 1, resulting in renal cell pathology in diabetes. J Biol Chem. PMID 21613227